A KEGG organism pathway
Organism: Pseudomonas yamanorum (Prokaryotes > Bacteria > other Gammaproteobacteria > Pseudomonas)
Projected from a reference pathway through KEGG orthologs, so not all of it need apply to this organism.

## Reactions
* Succinate + Quinone => Fumarate + Hydroquinone. Quinone + Succinate <=> Hydroquinone + Fumarate (R02164, EC 1.3.5.1). Catalysed by succinate dehydrogenase flavoprotein subunit: AK972_1577; succinate dehydrogenase iron-sulfur subunit: AK972_1578; succinate dehydrogenase cytochrome b subunit: AK972_1575; succinate dehydrogenase membrane anchor subunit: AK972_1576.
* Ubiquinone + NADH + H+ => Ubiquinol + NAD+. Ubiquinone + NADH + H+ + 4 H+ <=> Ubiquinol + NAD+ + 4 H+ (R11945, EC 7.1.1.2). Catalysed by NADH-quinone oxidoreductase subunit B: AK972_3654; NADH-quinone oxidoreductase subunit E: AK972_3656; NADH-quinone oxidoreductase subunit F: AK972_3657; NADH-quinone oxidoreductase subunit G: AK972_3658; NADH-quinone oxidoreductase subunit H: AK972_3659; NADH-quinone oxidoreductase subunit I: AK972_3660; NADH-quinone oxidoreductase subunit J: AK972_3661; NADH-quinone oxidoreductase subunit K: AK972_3662; NADH-quinone oxidoreductase subunit L: AK972_3663; NADH-quinone oxidoreductase subunit M: AK972_3664; NADH-quinone oxidoreductase subunit N: AK972_3665; NADH-quinone oxidoreductase subunit C/D: AK972_3655.

## Other genes on the map
* AK972_0632: NADH dehydrogenase [K03885; EC 1.6.5.9]
* AK972_0692: Ubiquinol-cytochrome C reductase iron-sulfur subunit [K00411; EC 7.1.1.8]
* AK972_0693: Ubiquinol--cytochrome c reductase, cytochrome B subunit [K00412]
* AK972_0694: ubiquinol cytochrome C oxidoreductase, cytochrome C1 subunit [K00413]
* AK972_0885: Heme O synthase, protoheme IX farnesyltransferase COX10-CtaB [K02257; EC 2.5.1.141]
* AK972_5865: Cytochrome oxidase biogenesis protein Sco1/SenC/PrrC, putative copper metallochaperone [K02257; EC 2.5.1.141]
* AK972_0884: Cytochrome O ubiquinol oxidase subunit IV [K02300]
* AK972_5870: Cytochrome c oxidase polypeptide III [K02276; EC 7.1.1.9]
* AK972_5872: Cytochrome c oxidase polypeptide I [K02274; EC 7.1.1.9]
* AK972_5873: Cytochrome c oxidase polypeptide II [K02275; EC 7.1.1.9]
* AK972_5871: Cytochrome oxidase biogenesis protein Cox11-CtaG, copper delivery to Cox1 [K02258]
* AK972_5866: Heme A synthase, cytochrome oxidase biogenesis protein Cox15-CtaA [K02259; EC 1.17.99.9]
* AK972_2730: Cytochrome c oxidase subunit CcoN [K00404; EC 7.1.1.9]
* AK972_4258: Cytochrome c oxidase subunit CcoN [K00404; EC 7.1.1.9]
* AK972_4263: Cytochrome c oxidase subunit CcoN [K00404; EC 7.1.1.9]
* AK972_4259: Cytochrome c oxidase subunit CcoO [K00405]
* AK972_4264: Cytochrome c oxidase subunit CcoO [K00405]
* AK972_4260: Cytochrome c oxidase subunit CcoQ [K00407]
* AK972_4265: Cytochrome c oxidase subunit CcoQ [K00407]
* AK972_4261: Cytochrome c oxidase subunit CcoP [K00406]
* AK972_4266: Cytochrome c oxidase subunit CcoP [K00406]
* AK972_0883: Cytochrome O ubiquinol oxidase subunit III [K02299]
* AK972_0882: Cytochrome O ubiquinol oxidase subunit I [K02298; EC 7.1.1.3]
* AK972_0881: Cytochrome O ubiquinol oxidase subunit II [K02297; EC 7.1.1.3]
* AK972_0580: putative Cytochrome bd2, subunit I [K00425; EC 7.1.1.7]
* AK972_0581: putative Cytochrome bd2, subunit II [K00426; EC 7.1.1.7]
* AK972_2168: Cytochrome c2 [K08738]
* AK972_4465: Cytochrome c [K08738]
* AK972_4890: Cytochrome c2 [K08738]
* AK972_5946: ATP synthase alpha chain [K02111; EC 7.1.2.2, 7.2.2.1]
* AK972_5948: ATP synthase beta chain [K02112; EC 7.1.2.2, 7.2.2.1]
* AK972_5947: ATP synthase gamma chain [K02115]
* AK972_5945: ATP synthase delta chain [K02113]
* AK972_5949: ATP synthase epsilon chain [K02114]
* AK972_5942: ATP synthase F0 sector subunit a [K02108]
* AK972_5944: ATP synthase F0 sector subunit b [K02109]
* AK972_5943: ATP synthase F0 sector subunit c [K02110]
* AK972_0478: Inorganic pyrophosphatase [K01507; EC 3.6.1.1]
* AK972_3949: hypothetical protein [K01507; EC 3.6.1.1]
* AK972_0017: Polyphosphate kinase [K00937; EC 2.7.4.1]

## Compounds on the reference map, across all species
H2O; ATP; NAD+; NADH; Oxygen; ADP; Orthophosphate; Diphosphate; Succinate; H+; Fumarate; Triphosphate

This pathway is Oxidative phosphorylation - Pseudomonas yamanorum.
KEGG pathway pym00190
Class: Metabolism > Energy metabolism

## Modules complete in this genome
* Cytochrome c oxidase, cbb3-type (M00156)
* Succinate dehydrogenase, prokaryotes (M00149)
* Cytochrome bc1 complex respiratory unit (M00151)
* Cytochrome c oxidase, prokaryotes (M00155)
* Cytochrome o ubiquinol oxidase (M00417)
* F-type ATPase, prokaryotes and chloroplasts (M00157)
